Chorismate biosynthesis in Rhodococcus xishaensis

Class: Metabolic intermediate biosynthesis. Proteins placed by automatic annotation (unreviewed entries).

Sub-pathway: chorismate from D-erythrose 4-phosphate and phosphoenolpyruvate
Step 1 of 7: 3-deoxy-7-phosphoheptulonate synthase (EC 2.5.1.54). Genes: EGT50_15620 (A0A3S3BGL4), EGT50_03510 (A0A438B4F2)
  D-erythrose 4-phosphate + phosphoenolpyruvate + H2O = 7-phospho-2-dehydro-3-deoxy-D-arabino-heptonate + phosphate [RHEA:14717]
Step 2 of 7: 3-dehydroquinate synthase (EC 4.2.3.4). Genes: aroB (EGT50_06035, A0A3S3E1Z5)
  7-phospho-2-dehydro-3-deoxy-D-arabino-heptonate = 3-dehydroquinate + phosphate [RHEA:21968]
Step 3 of 7: 3-dehydroquinate dehydratase (EC 4.2.1.10). Genes: aroQ (EGT50_06040, A0A3S3BLC7)
  3-dehydroquinate = 3-dehydroshikimate + H2O [RHEA:21096]
Step 5 of 7: shikimate kinase (EC 2.7.1.71). Genes: aroK (EGT50_06030, A0A438AZF4)
  shikimate + ATP = 3-phosphoshikimate + ADP + H(+) [RHEA:13121]
Step 6 of 7: 3-phosphoshikimate 1-carboxyvinyltransferase (EC 2.5.1.19). Genes: aroA (EGT50_01190, A0A3S3B802)
  3-phosphoshikimate + phosphoenolpyruvate = 5-O-(1-carboxyvinyl)-3-phosphoshikimate + phosphate [RHEA:21256]
Step 7 of 7: chorismate synthase (EC 4.2.3.5). Genes: aroC (EGT50_06025, A0A3S3A893)
  5-O-(1-carboxyvinyl)-3-phosphoshikimate = chorismate + phosphate [RHEA:21020]
